Purine nucleoside salvage in Streptomyces genisteinicus

Class: Purine metabolism. Proteins placed by automatic annotation (unreviewed entries).

Member: purine-nucleoside phosphorylase (EC 2.4.2.1). Genes: IAG43_13025 (A0A7H0HT97), IAG43_29690 (A0A7H0I1L7)
  a purine D-ribonucleoside + phosphate = a purine nucleobase + alpha-D-ribose 1-phosphate [RHEA:19805]
Member: purine-nucleoside phosphorylase (EC 2.4.2.1). Genes: IAG43_19835 (A0A7H0HWM2)
  a purine 2'-deoxy-D-ribonucleoside + phosphate = a purine nucleobase + 2-deoxy-alpha-D-ribose 1-phosphate [RHEA:36431]
